DTTP biosynthesis in Syntrophotalea acetylenica

Class: Pyrimidine metabolism. Proteins placed by automatic annotation (unreviewed entries).

Member: thymidylate synthase (FAD) (EC 2.1.1.148). Genes: thyX (A7E75_04595, A0A1L3GKI4)
  dUMP + (6R)-5,10-methylene-5,6,7,8-tetrahydrofolate + NADPH + H(+) = dTMP + (6S)-5,6,7,8-tetrahydrofolate + NADP(+) [RHEA:29043]
